One subsystem of EMBL GEMs Sphingomonas echinoides ATCC 14820, a genome-scale metabolic model of Sphingomonas echinoides ATCC 14820: 10 reactions and 11 genes.
The model file names no subsystems; reactions are grouped by the subsystem or pathway that their identifiers have in BiGG, VMH, KEGG or MetaCyc, so a group may be only a fragment of its pathway.

- CoA + S Succinyldihydrolipoamide -> Succinyl-CoA + Dihydrolipoamide in the cytosol. Oxoglutarate dehydrogenase (dihydrolipoamide S-succinyltransferase) (EC 2.3.1.61), encoded by WP_010407055.1.
- ATP + CoA + Succinate <-> ADP + Phosphate + Succinyl-CoA in the cytosol. Succinyl-CoA synthetase (ADP-forming) (EC 6.2.1.5), encoded by WP_010405847.1 and WP_010407050.1.
- Fumarate + H2O <-> L-Malate in the cytosol. Fumarase (EC 4.2.1.2), encoded by WP_010407350.1 or WP_010407419.1.
- L-Malate + NAD+ <-> H+ + NADH + Oxaloacetate in the cytosol. Malate dehydrogenase (EC 1.1.1.37), encoded by WP_010407048.1 or WP_010408802.1.
- Acetyl-CoA + H2O + Oxaloacetate -> Citrate + CoA + H+ in the cytosol. Citrate synthase (EC 2.3.3.3), encoded by WP_010408087.1.
- Citrate <-> Isocitrate in the cytosol. Aconitase (EC 4.2.1.3), encoded by WP_010403530.1.
- Cis-Aconitate + H2O <-> Isocitrate in the cytosol. Aconitase (half-reaction B, Isocitrate hydro-lyase) (EC 4.2.1.3), encoded by WP_010403530.1.
- Isocitrate + NADP+ <-> 2-Oxoglutarate + CO2 + NADPH in the cytosol. Isocitrate dehydrogenase (NADP) (EC 1.1.1.42), encoded by WP_010403143.1.
- Citrate <-> Cis-Aconitate + H2O in the cytosol. Aconitase (half-reaction A, Citrate hydro-lyase) (EC 4.2.1.3), encoded by WP_010403530.1.
- Citrate -> Acetate + Oxaloacetate in the cytosol. Citrate lyase (EC 4.1.3.6), encoded by WP_029622340.1.

Genes: WP_010403530.1, WP_010407055.1, WP_029622340.1, WP_010408087.1, WP_010407350.1, WP_010407419.1, WP_010403143.1, WP_010407048.1, WP_010408802.1, WP_010405847.1, WP_010407050.1

Subsystem: Citric Acid Cycle